Pathway: Pyruvate metabolism - Bidens hawaiensis
KEGG pathway bhw00620
Organism: Bidens hawaiensis (Eukaryotes > Plants > Eudicots > Daisy family)
The steps and any description are KEGG's general ones. This genome's genes are matched to them by orthology.
Only part of this genome's gene assignments is listed here.
Class: Metabolism > Carbohydrate metabolism

[C4-dicarboxylic acid cycle, NADP - malic enzyme type (module M00172, complete in this genome)]
Step 1: Phosphoenolpyruvate => Oxaloacetate. Orthophosphate + Oxaloacetate <=> H2O + Phosphoenolpyruvate + CO2 (R00345, EC 4.1.1.31). Catalysed by phosphoenolpyruvate carboxylase: 143620022.
Step 2: Oxaloacetate <=> (S)-Malate. Reaction R00343.
Step 3: (S)-Malate <=> Pyruvate + CO2. Reaction R00216.
Step 4: Pyruvate <=> Phosphoenolpyruvate. ATP + Pyruvate + Orthophosphate <=> AMP + Phosphoenolpyruvate + Diphosphate (R00206, EC 2.7.9.1). Catalysed by pyruvate, orthophosphate dikinase: 143626238.

[Further reactions]
  Pyruvate + Thiamin diphosphate => 2-(alpha-Hydroxyethyl)thiamine diphosphate. Pyruvate + Thiamin diphosphate <=> 2-(alpha-Hydroxyethyl)thiamine diphosphate + CO2 (R00014, EC 1.2.4.1). Catalysed by pyruvate dehydrogenase E1 component subunit beta: 143557249, 143564945, 143626028.
  2-(alpha-Hydroxyethyl)thiamine diphosphate + Enzyme N6-(lipoyl)lysine <=> [Dihydrolipoyllysine-residue acetyltransferase] S-acetyldihydrolipoyllysine + Thiamin diphosphate (R03270, EC 1.2.4.1). Catalysed by pyruvate dehydrogenase E1 component subunit beta: 143557249, 143564945, 143626028.
  [Dihydrolipoyllysine-residue acetyltransferase] S-acetyldihydrolipoyllysine <=> Acetyl-CoA + Enzyme N6-(dihydrolipoyl)lysine. Acetyl-CoA + Enzyme N6-(dihydrolipoyl)lysine <=> CoA + [Dihydrolipoyllysine-residue acetyltransferase] S-acetyldihydrolipoyllysine (R02569, EC 2.3.1.12). Catalysed by pyruvate dehydrogenase E2 component (dihydrolipoyllysine-residue acetyltransferase): 143560206.
  Enzyme N6-(dihydrolipoyl)lysine <=> Enzyme N6-(lipoyl)lysine. Enzyme N6-(dihydrolipoyl)lysine + NAD+ <=> Enzyme N6-(lipoyl)lysine + NADH + H+ (R07618, EC 1.8.1.4). Catalysed by dihydrolipoyl dehydrogenase: 143583516.
  Oxaloacetate <=> (S)-Malate. (S)-Malate + NAD+ <=> Oxaloacetate + NADH + H+ (R00342, EC 1.1.1.37). Catalysed by malate dehydrogenase: 143557031, 143588731, 143590419, 143593818, 143600542; malate dehydrogenase: 143602704.
  Phosphoenolpyruvate => Pyruvate. ATP + Pyruvate <=> ADP + Phosphoenolpyruvate (R00200, EC 2.7.1.40). Catalysed by pyruvate kinase: 143611486, 143613647.
  Acetyl phosphate => Acetate. Acetyl phosphate + H2O <=> Acetate + Orthophosphate (R00317, EC 3.6.1.7). Catalysed by acylphosphatase: 143575318.
  Acetate <=> Acetyl adenylate. ATP + Acetate <=> Diphosphate + Acetyl adenylate (R00316, EC 6.2.1.1). Catalysed by acetate/butyrate---CoA ligase: 143609041, 143609064.
  Acetyl adenylate <=> Acetyl-CoA. Acetyl adenylate + CoA <=> AMP + Acetyl-CoA (R00236, EC 6.2.1.1). Catalysed by acetate/butyrate---CoA ligase: 143609041, 143609064.
  Acetyl-CoA => Acetoacetyl-CoA. 2 Acetyl-CoA <=> CoA + Acetoacetyl-CoA (R00238, EC 2.3.1.9). Catalysed by acetyl-CoA C-acetyltransferase: 143592394.
  Acetyl-CoA => Malonyl-CoA. ATP + Acetyl-CoA + HCO3- <=> ADP + Orthophosphate + Malonyl-CoA (R00742, EC 6.4.1.2). Catalysed by acetyl-CoA carboxylase biotin carboxyl carrier protein: 143558507.
  (R)-Lactate => Pyruvate. (R)-Lactate + 2 Ferricytochrome c <=> Pyruvate + 2 Ferrocytochrome c + 2 H+ (R00197, EC 1.1.2.4). Catalysed by D-lactate dehydrogenase (cytochrome): 143543912.
  Oxaloacetate <=> Phosphoenolpyruvate. ATP + Oxaloacetate <=> ADP + Phosphoenolpyruvate + CO2 (R00341, EC 4.1.1.49). Catalysed by phosphoenolpyruvate carboxykinase (ATP): 143569584, 143622754.
  Phosphoenolpyruvate => Pyruvate. Nucleoside triphosphate + Pyruvate <=> NDP + Phosphoenolpyruvate (R02320, EC 2.7.1.40). Catalysed by pyruvate kinase: 143611486, 143613647.
  (S)-Lactate <=> Pyruvate. (S)-Lactate + NAD+ <=> Pyruvate + NADH + H+ (R00703, EC 1.1.1.27). Catalysed by L-lactate dehydrogenase: 143557641, 143634282.
  Ethanol <=> Acetaldehyde. Ethanol + NADP+ <=> Acetaldehyde + NADPH + H+ (R00746, EC 1.1.1.2). Catalysed by alcohol dehydrogenase (NADP+): 143564508, 143598520, 143600196, 143617055, 143617576.
  Acetaldehyde <=> Acetate. Acetaldehyde + NAD+ + H2O <=> Acetate + NADH + H+ (R00710, EC 1.2.1.3). Catalysed by aldehyde dehydrogenase family 7 member A1: 143617587.
  Ethanol <=> Acetaldehyde. Ethanol + NAD+ <=> Acetaldehyde + NADH + H+ (R00754, EC 1.1.1.1). Catalysed by alcohol dehydrogenase: 143540636, 143619266; alcohol dehydrogenase class-P: 143532595, 143555694.
  (R)-S-Lactoylglutathione => (R)-Lactate. (R)-S-Lactoylglutathione + H2O <=> Glutathione + (R)-Lactate (R01736, EC 3.1.2.6). Catalysed by hydroxyacylglutathione hydrolase: 143533470, 143573472, 143620732.
  Methylglyoxal => (R)-Lactate. (R)-Lactate <=> Methylglyoxal + H2O (R09796, EC 4.2.1.130). Catalysed by D-lactate dehydratase: 143538515.

[Modules complete in this genome]
  C4-dicarboxylic acid cycle, NADP - malic enzyme type (M00172)
  CAM (Crassulacean acid metabolism), dark (M00168)
